Metabolic network rhea_THEMA of Thermotoga maritima (strain ATCC 43589 / DSM 3109 / JCM 10099 / NBRC 100826 / MSB8): one group of reactions.

- phosphoribosylanthranilate isomerase: 1-(2-carboxyphenylamino)-1-deoxy-D-ribulose 5-phosphate <=> N-(5-phospho-beta-D-ribosyl)anthranilate [generic compartment 1]. Genes: TM_0139
- 1-(5-phosphoribosyl)-5-[(5-phosphoribosylamino)methylideneamino]imidazole-4-carboxamide isomerase: 1-(5-phospho-beta-D-ribosyl)-5-[(5-phospho-beta-D-ribosylamino)methylideneamino]imidazole-4-carboxamide <=> 5-[(5-phospho-1-deoxy-D-ribulos-1-ylimino)methylamino]-1-(5-phospho-beta-D-ribosyl)imidazole-4-carboxamide [generic compartment 1]. Genes: TM_1037
- 5-dehydro-L-gluconate <=> keto-D-tagaturonate [generic compartment 1]. Genes: TM_0416
- glucuronate isomerase: D-glucuronate + H(+) <=> beta-D-fructuronic acid [generic compartment 1]. Genes: TM_0064
- S-methyl-5-thioribose-1-phosphate isomerase: 5-(methylsulfanyl)-alpha-D-ribose 1-phosphate <=> 5-(methylsulfanyl)-D-ribulose 1-phosphate [generic compartment 1]. Genes: TM_0911
- glucuronate isomerase: aldehydo-D-galacturonate <=> keto-D-tagaturonate [generic compartment 1]. Genes: TM_0064
- xylose isomerase: alpha-D-xylulofuranose <=> alpha-D-xylose [generic compartment 1]. Genes: TM_1667
- glucose-6-phosphate isomerase: alpha-D-glucose 6-phosphate <=> beta-D-fructose 6-phosphate [generic compartment 1]. Genes: TM_1385
- triose-phosphate isomerase: D-glyceraldehyde 3-phosphate <=> dihydroxyacetone phosphate [generic compartment 1]. Genes: TM_0689
- L-arabinose isomerase: beta-L-arabinopyranose <=> L-ribulose [generic compartment 1]. Genes: TM_0276

Group: Isomerases: intramolecular oxidoreductases (EC 5.3)
